Organism: Gracilibacillus salitolerans. Proteins placed by automatic annotation (unreviewed entries).

Member: mannonate dehydratase (EC 4.2.1.8). Genes: uxuA (GI584_07875, A0A5Q2TGJ8)
  D-mannonate = 2-dehydro-3-deoxy-D-gluconate + H2O [RHEA:20097]
Member: glucuronate isomerase (EC 5.3.1.12). Genes: uxaC (GI584_07180, A0A5Q2TIK1), uxaC (GI584_21880, A0A5Q2TR25)
  aldehydo-D-galacturonate = keto-D-tagaturonate [RHEA:27702]
  D-glucuronate = D-fructuronate [RHEA:13049]

Pathway: pentose and glucuronate interconversion (carbohydrate metabolism) in Gracilibacillus salitolerans.
